Ubiquinone and other terpenoid-quinone biosynthesis - Rhodomicrobium lacus
KEGG pathway rlac00130
Organism: Rhodomicrobium lacus (Prokaryotes > Bacteria > Alphaproteobacteria > Rhodomicrobium)
Projected from a reference pathway through KEGG orthologs, so not all of it need apply to this organism.
Only part of this genome's gene assignments is listed here.
Class: Metabolism > Metabolism of cofactors and vitamins

## Ubiquinone biosynthesis, O2-independent, prokaryotes, chorismate (+ polyprenyl-PP) => ubiquinol (module M00989, partly present)
1) Chorismate <=> 4-Hydroxybenzoate. Reaction R01302.
2) 4-Hydroxybenzoate + all-trans-Polyprenyl diphosphate => 4-Hydroxy-3-polyprenylbenzoate. all-trans-Polyprenyl diphosphate + 4-Hydroxybenzoate <=> 4-Hydroxy-3-polyprenylbenzoate + Diphosphate (R05000, EC 2.5.1.39). Catalysed by 4-hydroxybenzoate polyprenyltransferase: ubiA (QMO75_10235).
3) 4-Hydroxy-3-polyprenylbenzoate => 2-Polyprenylphenol. 2-Polyprenylphenol + CO2 <=> 4-Hydroxy-3-polyprenylbenzoate (R04985, EC 4.1.1.98). Catalysed by flavin prenyltransferase: QMO75_12650.
4) 2-Polyprenylphenol => 2-Polyprenyl-6-hydroxyphenol. Reaction R13439.
5) 2-Polyprenyl-6-hydroxyphenol => 2-Polyprenyl-6-methoxyphenol. 2-Polyprenyl-6-hydroxyphenol + S-Adenosyl-L-methionine <=> 2-Polyprenyl-6-methoxyphenol + S-Adenosyl-L-homocysteine (R08769, EC 2.1.1.222). Catalysed by 2-polyprenyl-6-hydroxyphenyl methylase / 3-demethylubiquinone-9 3-methyltransferase: ubiG (QMO75_09945).
6) 2-Polyprenyl-6-methoxyphenol => 2-Methoxy-6-all-trans-polyprenyl-1,4-benzoquinol. Reaction R13440.
7) 2-Methoxy-6-all-trans-polyprenyl-1,4-benzoquinol => 5-Methoxy-2-methyl-3-(all-trans-polyprenyl)benzene-1,4-diol. S-Adenosyl-L-methionine + 2-Methoxy-6-all-trans-polyprenyl-1,4-benzoquinol <=> S-Adenosyl-L-homocysteine + 5-Methoxy-2-methyl-3-(all-trans-polyprenyl)benzene-1,4-diol (R09737, EC 2.1.1.201). Catalysed by demethylmenaquinone methyltransferase / 2-methoxy-6-polyprenyl-1,4-benzoquinol methylase: ubiE (QMO75_16780).
8) 5-Methoxy-2-methyl-3-(all-trans-polyprenyl)benzene-1,4-diol => 3-Demethylubiquinol. Reaction R13441.
9) 3-Demethylubiquinol => Ubiquinol. S-Adenosyl-L-methionine + 3-Demethylubiquinol <=> S-Adenosyl-L-homocysteine + Ubiquinol (R12657, EC 2.1.1.64). Catalysed by 2-polyprenyl-6-hydroxyphenyl methylase / 3-demethylubiquinone-9 3-methyltransferase: ubiG.

## Further reactions
  Demethylmenaquinol => Menaquinol. Demethylmenaquinol + S-Adenosyl-L-methionine <=> Menaquinol + S-Adenosyl-L-homocysteine (R09736, EC 2.1.1.163). Catalysed by demethylmenaquinone methyltransferase / 2-methoxy-6-polyprenyl-1,4-benzoquinol methylase: ubiE.
  2-Polyprenyl-6-methoxy-1,4-benzoquinone + S-Adenosyl-L-methionine <=> 2-Polyprenyl-3-methyl-6-methoxy-1,4-benzoquinone + S-Adenosyl-L-homocysteine (R08774). Catalysed by demethylmenaquinone methyltransferase / 2-methoxy-6-polyprenyl-1,4-benzoquinol methylase: ubiE.
